# Vesicle trafficking > anterograde trafficking > trafficking regulation > regulatory protein *(KMS1/2)

Organism: Solanum tuberosum
Source: MapMan bin assignment (Mercator4 v7, UniTato)

Genes assigned to this bin (2):
- Soltu.DM.09G024170
- Soltu.DM.01G038830

Identifier: 22.1.7.1
Parent bin: Vesicle trafficking > anterograde trafficking > trafficking regulation
